GMP biosynthesis in Zemynaea arenosa

Class: Purine metabolism. Proteins placed by automatic annotation (unreviewed entries).

Sub-pathway: GMP from XMP (L-Gln route)
Step 1 of 1: GMP synthase (glutamine-hydrolyzing) (EC 6.3.5.2). Genes: guaA (E4L96_12670, A0A4Y9SDW5)
  XMP + L-glutamine + ATP + H2O = GMP + L-glutamate + AMP + diphosphate + 2 H(+) [RHEA:11680]
